Hippo signaling pathway - fly - Aphidius gifuensis
KEGG pathway agif04391
Organism: Aphidius gifuensis (Eukaryotes > Animals > Insects > Hymenoptera)
The steps and any description are KEGG's general ones. This genome's genes are matched to them by orthology.
Class: Environmental Information Processing > Signal transduction

## Interactions and regulation (reference wiring, genes placed by orthology)
ds binds ft.
ft indirectly inhibits dachs.
ft activates 122860373 [EX].
dachs inhibits wts.
wts inhibits yki by phosphorylation.
122860373 [EX] binds Mer.
122860373 [EX] activates hpo.
Mer binds kibra.
Mer activates 122855932 [SAV1].
kibra activates 122855932 [SAV1].
hpo activates wts and mats by phosphorylation.
ed binds ed.
ed binds Arp1 group (Arp1, 122848765 [ACTB_G1], 122855970 [ACTB_G1], 122855973 [ACTB_G1], 122855974 [ACTB_G1]).
Arp1 group indirectly inhibits wts.
122850277 [CSNK1E] activates ft by phosphorylation.
lft activates ft.
l(2)gl inhibits aPKC.
aPKC indirectly activates Rassf.
Rassf inhibits hpo.
egr activates 122852662 [WGN]/122855505 [WGN].
122852662 [WGN]/122855505 [WGN] indirectly activates bsk.
bsk indirectly inhibits wts.
122847404 [RERE] binds ft.
app indirectly activates dachs.
The complex of yki + scalloped induces expression of CycE, 122860373 [EX], kibra, crb, dally, wg and vn.
crb binds crb.
crb activates 122860373 [EX].
jub inhibits 122855932 [SAV1] and wts.
l(2)gl indirectly inhibits yki.

## Genes
lft (122852736): protein limb expression 1 homolog [K16673]
ds (122855459): protein dachsous [K16507]
ft (122856635): cadherin-related tumor suppressor [K16669]
122850277: casein kinase I isoform X1 [K08960; EC 2.7.11.1]
122847404: arginine-glutamic acid dipeptide repeats protein isoform X1 [K05628]
app (122856014): palmitoyltransferase ZDHHC9-like [K16675; EC 2.3.1.225]
Zyx (122847410): thyroid receptor-interacting protein 6 [K16676]
dachs (122847558): unconventional myosin-IXb isoform X1 [K16677]
l(2)gl (122850234): lethal(2) giant larvae protein homolog 1 isoform X1 [K06094]
aPKC (122852452): atypical protein kinase C isoform X1 [K06069; EC 2.7.11.13]
Rassf (122848257): ras association domain-containing protein 4 [K09851]
mts (122854050): serine/threonine-protein phosphatase PP2A [K04382; EC 3.1.3.16]
Pp2A-29B (122850692): serine/threonine-protein phosphatase 2A 65 kDa regulatory subunit A alpha isoform isoform X1 [K03456]
tws (122852223): serine/threonine-protein phosphatase 2A 55 kDa regulatory subunit B beta isoform isoform X1 [K04354]
egr (122851351): protein eiger [K16678]
122852662: tumor necrosis factor receptor superfamily member wengen-like [K16679]
122855505: tumor necrosis factor receptor superfamily member wengen-like [K16679]
bsk (122861066): stress-activated protein kinase JNK [K04440; EC 2.7.11.24]
ed (122855113): hemicentin-1-like [K16680]
122848765: actin, clone 403-like [K05692]
Arp1 (122850281): actin-5C [K05692]
122855970: actin, clone 205-like [K05692]
122855973: actin, muscle [K05692]
122855974: actin, clone 205-like [K05692]
crb (122860120): protein crumbs isoform X1 [K16681]
122860702: partitioning defective 3 homolog [K04237]
par-6 (122860536): partitioning defective protein 6 [K06093]
jub (122850518): LIM domain-containing protein jub [K16682]
scrib (122855412): protein lap4-like isoform X1 [K16175]
dlg1 (122854341): disks large 1 tumor suppressor protein isoform X1 [K12076]
Dlg5 (122857586): disks large homolog 5-like isoform X1 [K24050]
122860373: protein expanded-like [K16683]
Mer (122859295): merlin [K16684]
kibra (122858944): protein kibra isoform X1 [K16685]
hpo (122855811): serine/threonine-protein kinase hippo isoform X1 [K04412]
122855932: scaffold protein salvador-like isoform X1 [K16686]
wts (122855989): serine/threonine-protein kinase Warts-like isoform X1 [K08791; EC 2.7.11.1]
mats (122854562): MOB kinase activator 1B isoform X1 [K06685]
yki (122853688): transcriptional coactivator yorkie [K16687]
14-3-3zeta (122860761): 14-3-3 protein zeta isoform X1 [K16197]
14-3-3epsilon (122848444): 14-3-3 protein epsilon [K06630]
Mad (122848097): protein mothers against dpp [K04676]
scalloped (122859504): protein scalloped isoform X1 [K09448]
hth (122854945): homeobox protein homothorax isoform X1 [K16672]
CycE (122852735): G1/S-specific cyclin-E-like [K06626]
dally (122857735): division abnormally delayed protein [K02306]
wg (122852813): protein Wnt-1 isoform X1 [K03209]
vn (122854064): protein vein [K16690]
